MapMan bin: Chromatin organisation > nucleosome remodeling > SWR1 chromatin remodeling complex > SWR1/NuA4-complexes shared module > recruitment factor component SWC4
Species: Acer truncatum
Database: MapMan bin assignment (PLAZA 5.0)
Identifier: 12.4.4.7.3
Parent bin: Chromatin organisation > nucleosome remodeling > SWR1 chromatin remodeling complex > SWR1/NuA4-complexes shared module

Genes assigned to this bin (1):
- Atru.chr5.940
